Organism: Brachyspira hyodysenteriae ATCC 27164. Proteins placed by automatic annotation (unreviewed entries).

Sub-pathway: lipid IV(A) from (3R)-3-hydroxytetradecanoyl-[acyl-carrier-protein] and UDP-N-acetyl-alpha-D-glucosamine
Step 2 of 6: UDP-3-O-acyl-N-acetylglucosamine deacetylase (EC 3.5.1.108). Genes: BHYOB78_09730 (A0A3B6VSW3)
  a UDP-3-O-[(3R)-3-hydroxyacyl]-N-acetyl-alpha-D-glucosamine + H2O = a UDP-3-O-[(3R)-3-hydroxyacyl]-alpha-D-glucosamine + acetate [RHEA:67816]

Pathway: lipid IV(A) biosynthesis (glycolipid biosynthesis) in Brachyspira hyodysenteriae ATCC 27164.
